A KEGG organism pathway
Organism: Aeromicrobium erythreum (Prokaryotes > Bacteria > Actinomycetota > Aeromicrobium)
Projected from a reference pathway through KEGG orthologs, so not all of it need apply to this organism.

Reactions:
Chloroacetaldehyde => Chloroacetic acid. Chloroacetaldehyde + NAD+ + H2O <=> Chloroacetic acid + NADH + H+ (R05286, EC 1.2.1.3). Catalysed by aldehyde dehydrogenase (NAD+): AERYTH_04115.
trans-3-Chloroallyl aldehyde => trans-3-Chloroacrylic acid. trans-3-Chloroallyl aldehyde + H2O <=> trans-3-Chloroacrylic acid + 2 H+ (R05237, EC 1.2.1.3). Catalysed by aldehyde dehydrogenase (NAD+): AERYTH_04115.
cis-3-Chloroallyl aldehyde => cis-3-Chloroacrylic acid. cis-3-Chloroallyl aldehyde + H2O <=> cis-3-Chloroacrylic acid + 2 H+ (R05238, EC 1.2.1.3). Catalysed by aldehyde dehydrogenase (NAD+): AERYTH_04115.

Name of this pathway: Chloroalkane and chloroalkene degradation - Aeromicrobium erythreum
KEGG pathway aer00625
Class: Metabolism > Xenobiotics biodegradation and metabolism
